One subsystem of EMBL GEMs Actinopolymorpha cephalotaxi CPCC 202808, a genome-scale metabolic model of Actinopolymorpha cephalotaxi CPCC 202808: 21 reactions and 29 genes.
The model file names no subsystems; reactions are grouped by the subsystem or pathway that their identifiers have in BiGG, VMH, KEGG or MetaCyc, so a group may be only a fragment of its pathway.

- L-Aspartate + GTP + IMP -> N6-(1,2-Dicarboxyethyl)-AMP + GDP + 2 H+ + Phosphate in the cytosol. Adenylosuccinate synthase (EC 6.3.4.4), encoded by WP_092886325.1 or WP_092888835.1.
- N6-(1,2-Dicarboxyethyl)-AMP <-> AMP + Fumarate in the cytosol. Adenylsuccinate lyase (EC 4.3.2.2), encoded by WP_092880381.1 or WP_092886171.1.
- (S)-2-[5-Amino-1-(5-phospho-D-ribosyl)imidazole-4-carboxamido]succinate <-> 5-Amino-1-(5-Phospho-D-ribosyl)imidazole-4-carboxamide + Fumarate in the cytosol. Adenylosuccinate lyase (EC 4.3.2.2), encoded by WP_092880381.1 or WP_092886171.1.
- 10-Formyltetrahydrofolate + 5-Amino-1-(5-Phospho-D-ribosyl)imidazole-4-carboxamide <-> 5-Formamido-1-(5-phospho-D-ribosyl)imidazole-4-carboxamide + 5,6,7,8-Tetrahydrofolate in the cytosol. Phosphoribosylaminoimidazolecarboxamide formyltransferase (EC 2.1.2.3), encoded by WP_092880618.1 or WP_092884044.1.
- H2O + IMP <-> 5-Formamido-1-(5-phospho-D-ribosyl)imidazole-4-carboxamide in the cytosol. IMP cyclohydrolase (EC 3.5.4.10), encoded by WP_092880618.1 or WP_092884044.1.
- 10-Formyltetrahydrofolate + N1-(5-Phospho-D-ribosyl)glycinamide <-> N2-Formyl-N1-(5-phospho-D-ribosyl)glycinamide + H+ + 5,6,7,8-Tetrahydrofolate in the cytosol. Phosphoribosylglycinamide formyltransferase (EC 2.1.2.2), encoded by WP_092880620.1.
- ATP + N2-Formyl-N1-(5-phospho-D-ribosyl)glycinamide + L-Glutamine + H2O -> ADP + 2-(Formamido)-N1-(5-phospho-D-ribosyl)acetamidine + L-Glutamate + H+ + Phosphate in the cytosol. Phosphoribosylformylglycinamidine synthase (EC 6.3.5.3), encoded by WP_092886191.1 and WP_092886197.1.
- ATP + 2-(Formamido)-N1-(5-phospho-D-ribosyl)acetamidine -> ADP + 5-amino-1-(5-phospho-D-ribosyl)imidazole + 2 H+ + Phosphate in the cytosol. Phosphoribosylaminoimidazole synthase (EC 6.3.3.1), encoded by WP_092885817.1.
- 5-amino-1-(5-phospho-D-ribosyl)imidazole + ATP + Bicarbonate -> 5-phosphoribosyl-5-carboxyaminoimidazole + ADP + H+ + Phosphate in the cytosol. Phosphoribosylaminoimidazole carboxylase (EC 6.3.4.18), encoded by WP_092883843.1.
- 5-amino-1-(5-phospho-D-ribosyl)imidazole-4-carboxylate <-> 5-phosphoribosyl-5-carboxyaminoimidazole in the cytosol. Phosphoribosylaminoimidazole carboxylase (mutase rxn) (EC 5.4.99.18), encoded by WP_092883843.1.
- L-Aspartate + Carbamoyl phosphate -> N-Carbamoyl-L-aspartate + H+ + Phosphate in the cytosol. Aspartate carbamoyltransferase (EC 2.1.3.2), encoded by WP_092882876.1.
- (S)-Dihydroorotate + H2O <-> N-Carbamoyl-L-aspartate + H+ in the cytosol. Dihydroorotase (EC 3.5.2.3), encoded by WP_092882763.1 or WP_092888673.1.
- (S)-Dihydroorotate + Ubiquinone-8 -> Orotate + Ubiquinol-8 in the cytosol. Dihydoorotic acid dehydrogenase (quinone8), encoded by WP_092883670.1.
- Orotidine 5'-phosphate + Diphosphate <-> Orotate + 5-Phospho-alpha-D-ribose 1-diphosphate in the cytosol. Orotate phosphoribosyltransferase (EC 2.4.2.10), encoded by WP_092880139.1 or WP_092882047.1 or WP_092886141.1.
- L-Glutamine + H2O + 5-Phospho-alpha-D-ribose 1-diphosphate -> L-Glutamate + Diphosphate + 5-Phospho-beta-D-ribosylamine in the cytosol. Glutamine phosphoribosyldiphosphate amidotransferase (EC 2.4.2.14), encoded by WP_092884854.1 or WP_092885819.1.
- ATP + Glycine + 5-Phospho-beta-D-ribosylamine <-> ADP + N1-(5-Phospho-D-ribosyl)glycinamide + H+ + Phosphate in the cytosol. Phosphoribosylglycinamide synthase (EC 6.3.4.13), encoded by WP_092886165.1.
- (S)-Dihydroorotate + Menaquinone 8 -> Menaquinol 8 + Orotate in the cytosol. Dihydroorotic acid (menaquinone-8), encoded by WP_092883670.1.
- H2O + IMP + NAD+ -> H+ + NADH + Xanthosine 5'-phosphate in the cytosol. IMP dehydrogenase (EC 1.1.1.205), encoded by WP_092880674.1 or WP_092880722.1 or WP_092889594.1 or (WP_092880674.1 and WP_092880676.1 and WP_092881467.1).
- ATP + L-Glutamine + H2O + Xanthosine 5'-phosphate -> AMP + L-Glutamate + GMP + 2 H+ + Diphosphate in the cytosol. GMP synthase (EC 6.3.5.2), encoded by WP_092880664.1.
- H+ + Orotidine 5'-phosphate -> CO2 + UMP in the cytosol. Orotidine-5'-phosphate decarboxylase (EC 4.1.1.23), encoded by WP_092882766.1.
- 5-amino-1-(5-phospho-D-ribosyl)imidazole-4-carboxylate + L-Aspartate + ATP -> (S)-2-[5-Amino-1-(5-phospho-D-ribosyl)imidazole-4-carboxamido]succinate + ADP + H+ + Phosphate in the cytosol. Phosphoribosylaminoimidazolesuccinocarboxamide synthase (EC 6.3.2.6), encoded by WP_092886185.1.

Subsystem: Purine and Pyrimidine Biosynthesis